Glycerol degradation via glycerol kinase pathway in Haematobacter massiliensis

Class: Polyol metabolism. Proteins placed by automatic annotation (unreviewed entries).

Sub-pathway: sn-glycerol 3-phosphate from glycerol
Step 1 of 1: glycerol kinase (EC 2.7.1.30). Genes: glpK (CN97_18780, A0A086Y226)
  glycerol + ATP = sn-glycerol 3-phosphate + ADP + H(+) [RHEA:21644]
